# Peroxisome - Glycine soja (wild soybean)
KEGG pathway gsj04146
Organism: Glycine soja (wild soybean) (Eukaryotes > Plants > Eudicots > Pea family)
The steps and any description are KEGG's general ones. This genome's genes are matched to them by orthology.
Class: Cellular Processes > Transport and catabolism

Peroxisomes are essential organelles that play a key role in redox signalling and lipid homeostasis. They contribute to many crucial metabolic processes such as fatty acid oxidation, biosynthesis of ether lipids and free radical detoxification. The biogenesis of peroxisomes starts with the early peroxins PEX3, PEX16 and PEX19 and proceeds via several steps. The import of membrane proteins into peroxisomes needs PEX19 for recognition, targeting and insertion via docking at PEX3. Matrix proteins in the cytosol are recognized by peroxisomal targeting signals (PTS) and transported to the docking complex at the peroxisomal membrane. Peroxisomes' deficiencies lead to severe and often fatal inherited peroxisomal disorders (PD). PDs are usually classified in two groups. The first group is disorders of peroxisome biogenesis which include Zellweger syndrome, and the second group is single peroxisomal enzyme deficiencies.

Interactions and regulation (reference wiring, genes placed by orthology)
* 114419815 [PEX1] is linked to 114400233 [PEX6] (relation type not given).
* 114417436 [PEX5] is linked to 114393743 [PEX14]/114411959 [PEX14]/114416450 [PEX14] (relation type not given).

Genes
* 114384918: isocitrate dehydrogenase [NADP] [K00031; EC 1.1.1.42]
* 114387856: isocitrate dehydrogenase [NADP], chloroplastic-like [K00031; EC 1.1.1.42]
* 114397767: isocitrate dehydrogenase [NADP]-like [K00031; EC 1.1.1.42]
* 114411666: isocitrate dehydrogenase [NADP]-like [K00031; EC 1.1.1.42]
* 114422035: isocitrate dehydrogenase [NADP]-like isoform X1 [K00031; EC 1.1.1.42]
* 114375926: xanthine dehydrogenase 1-like [K00106; EC 1.17.1.4, 1.17.3.2]
* 114388605: xanthine dehydrogenase 1-like isoform X1 [K00106; EC 1.17.1.4, 1.17.3.2]
* 114376396: peroxisomal acyl-coenzyme A oxidase 1-like isoform X1 [K00232; EC 1.3.3.6]
* 114380189: acyl-coenzyme A oxidase 3, peroxisomal-like [K00232; EC 1.3.3.6]
* 114383859: peroxisomal acyl-coenzyme A oxidase 1-like [K00232; EC 1.3.3.6]
* 114397501: acyl-coenzyme A oxidase 4, peroxisomal-like isoform X1 [K00232; EC 1.3.3.6]
* 114406119: acyl-coenzyme A oxidase 4, peroxisomal isoform X1 [K00232; EC 1.3.3.6]
* 114412191: peroxisomal acyl-coenzyme A oxidase 1-like [K00232; EC 1.3.3.6]
* 114413129: acyl-coenzyme A oxidase 2, peroxisomal [K00232; EC 1.3.3.6]
* 114417151: acyl-coenzyme A oxidase 3, peroxisomal-like [K00232; EC 1.3.3.6]
* 114419079: acyl-coenzyme A oxidase 4, peroxisomal-like isoform X1 [K00232; EC 1.3.3.6]
* 114423539: peroxisomal acyl-coenzyme A oxidase 1-like [K00232; EC 1.3.3.6]
* 114409050: probable sarcosine oxidase [K00306; EC 1.5.3.1, 1.5.3.7]
* 114402264: phytanoyl-CoA dioxygenase-like [K00477; EC 1.14.11.18]
* 114419759: phytanoyl-CoA dioxygenase-like [K00477; EC 1.14.11.18]
* 114396764: serine--glyoxylate aminotransferase-like [K00830; EC 2.6.1.44, 2.6.1.45, 2.6.1.51]
* 114423302: serine--glyoxylate aminotransferase [K00830; EC 2.6.1.44, 2.6.1.45, 2.6.1.51]
* 114399166: mevalonate kinase-like isoform X1 [K00869; EC 2.7.1.36]
* 114407617: mevalonate kinase [K00869; EC 2.7.1.36]
* 114367872: malonyl-CoA decarboxylase, mitochondrial-like [K01578; EC 4.1.1.9]
* 114387835: malonyl-CoA decarboxylase, mitochondrial-like [K01578; EC 4.1.1.9]
* 114383583: hydroxymethylglutaryl-CoA lyase, mitochondrial-like [K01640; EC 4.1.3.4]
* 114400644: hydroxymethylglutaryl-CoA lyase, mitochondrial-like isoform X1 [K01640; EC 4.1.3.4]
* 114401139: hydroxymethylglutaryl-CoA lyase, mitochondrial-like [K01640; EC 4.1.3.4]
* 114403321: hydroxymethylglutaryl-CoA lyase, mitochondrial-like [K01640; EC 4.1.3.4]
* 114419901: hydroxymethylglutaryl-CoA lyase, mitochondrial-like [K01640; EC 4.1.3.4]
* 114372101: long chain acyl-CoA synthetase 6, peroxisomal-like [K01897; EC 6.2.1.3]
* 114372491: long chain acyl-CoA synthetase 1-like [K01897; EC 6.2.1.3]
* 114376532: long chain acyl-CoA synthetase 4-like isoform X1 [K01897; EC 6.2.1.3]
* 114376965: long chain acyl-CoA synthetase 2-like [K01897; EC 6.2.1.3]
* 114378225: long chain acyl-CoA synthetase 1-like [K01897; EC 6.2.1.3]
* 114378399: long chain acyl-CoA synthetase 2-like [K01897; EC 6.2.1.3]
* 114382074: probable acyl-activating enzyme 16, chloroplastic isoform X1 [K01897; EC 6.2.1.3]
* 114382192: long chain acyl-CoA synthetase 8-like [K01897; EC 6.2.1.3]
* 114382260: long chain acyl-CoA synthetase 9, chloroplastic-like [K01897; EC 6.2.1.3]
* 114399472: long chain acyl-CoA synthetase 1-like [K01897; EC 6.2.1.3]
* 114402686: long chain acyl-CoA synthetase 8-like [K01897; EC 6.2.1.3]
* 114403334: long chain acyl-CoA synthetase 6, peroxisomal-like [K01897; EC 6.2.1.3]
* 114403378: long chain acyl-CoA synthetase 8-like [K01897; EC 6.2.1.3]
* 114403676: long chain acyl-CoA synthetase 2-like [K01897; EC 6.2.1.3]
* 114407446: long chain acyl-CoA synthetase 1-like [K01897; EC 6.2.1.3]
* 114412868: probable acyl-activating enzyme 16, chloroplastic isoform X1 [K01897; EC 6.2.1.3]
* 114413452: long chain acyl-CoA synthetase 4-like [K01897; EC 6.2.1.3]
* 114415410: long chain acyl-CoA synthetase 9, chloroplastic-like [K01897; EC 6.2.1.3]
* 114419185: long chain acyl-CoA synthetase 2-like [K01897; EC 6.2.1.3]
* 114425407: long chain acyl-CoA synthetase 4-like [K01897; EC 6.2.1.3]
* 114393545: nudix hydrolase 19, chloroplastic-like isoform X1 [K03426; EC 3.6.1.22]
* 114416711: nudix hydrolase 19, chloroplastic [K03426; EC 3.6.1.22]
* 114384499: catalase-3 [K03781; EC 1.11.1.6]
* 114393204: catalase-1/2 [K03781; EC 1.11.1.6]
* 114408510: catalase-4 [K03781; EC 1.11.1.6]
* 114414535: catalase-4-like [K03781; EC 1.11.1.6]
* 114370312: superoxide dismutase [Fe], chloroplastic-like isoform X1 [K04564; EC 1.15.1.1]
* 114371111: superoxide dismutase [Fe], chloroplastic-like [K04564; EC 1.15.1.1]
* 114384778: superoxide dismutase [Fe], chloroplastic-like isoform X1 [K04564; EC 1.15.1.1]
* 114401555: superoxide dismutase [Fe] 3, chloroplastic isoform X1 [K04564; EC 1.15.1.1]
* 114401687: superoxide dismutase [Fe], chloroplastic isoform X1 [K04564; EC 1.15.1.1]
* 114410163: superoxide dismutase [Mn], mitochondrial-like [K04564; EC 1.15.1.1]
* 114415703: superoxide dismutase [Mn], mitochondrial [K04564; EC 1.15.1.1]
* 114376848: superoxide dismutase [Cu-Zn], chloroplastic [K04565; EC 1.15.1.1]
* 114379370: superoxide dismutase [Cu-Zn], chloroplastic-like [K04565; EC 1.15.1.1]
* 114379759: superoxide dismutase [Cu-Zn], chloroplastic-like [K04565; EC 1.15.1.1]
* 114389235: superoxide dismutase [Cu-Zn] 2 [K04565; EC 1.15.1.1]
* 114400541: superoxide dismutase [Cu-Zn] [K04565; EC 1.15.1.1]
* 114407659: superoxide dismutase [Cu-Zn]-like [K04565; EC 1.15.1.1]
* 114418003: peroxisome biogenesis protein 2-like isoform X1 [K06664; EC 2.3.2.27, 2.3.2.36]
* 114372205: 3-ketoacyl-CoA thiolase 2, peroxisomal [K07513; EC 2.3.1.16]
* 114402499: 3-ketoacyl-CoA thiolase 2, peroxisomal-like isoform X1 [K07513; EC 2.3.1.16]
* 114403699: 3-ketoacyl-CoA thiolase 2, peroxisomal-like [K07513; EC 2.3.1.16]
* 114419394: 3-ketoacyl-CoA thiolase 2, peroxisomal-like [K07513; EC 2.3.1.16]
* 114394111: tropinone reductase-like 3 [K11147; EC 1.1.-.-]
* 114388119: (S)-2-hydroxy-acid oxidase GLO1-like isoform X1 [K11517; EC 1.1.3.15]
* 114412769: (S)-2-hydroxy-acid oxidase GLO1-like isoform X1 [K11517; EC 1.1.3.15]
* 114412771: (S)-2-hydroxy-acid oxidase GLO1-like [K11517; EC 1.1.3.15]
* 114421568: (S)-2-hydroxy-acid oxidase GLO1-like isoform X1 [K11517; EC 1.1.3.15]
* 114421569: peroxisomal (S)-2-hydroxy-acid oxidase-like isoform X1 [K11517; EC 1.1.3.15]
* 114421570: (S)-2-hydroxy-acid oxidase GLO1-like [K11517; EC 1.1.3.15]
* 114422159: (S)-2-hydroxy-acid oxidase GLO1 isoform X1 [K11517; EC 1.1.3.15]
* 114384324: 2-hydroxyacyl-CoA lyase-like [K12261; EC 4.1.2.63]
* 114397553: 2-hydroxyacyl-CoA lyase-like [K12261; EC 4.1.2.63]
* 114406573: delta(3,5)-Delta(2,4)-dienoyl-CoA isomerase, peroxisomal [K12663; EC 5.3.3.21]
* 114388153: peroxisomal 2,4-dienoyl-CoA reductase-like [K13237; EC 1.3.1.124]
* 114422642: peroxisomal 2,4-dienoyl-CoA reductase-like [K13237; EC 1.3.1.124]
* 114410720: peroxisome biogenesis protein 16-like [K13335]
* 114419815: peroxin-1 [K13338; EC 3.6.4.-]
* 114400233: peroxin-6 [K13339; EC 3.6.4.-]
* 114417436: peroxisome biogenesis protein 5-like [K13342]
* 114393743: peroxisomal membrane protein PEX14-like isoform X1 [K13343]
* 114411959: peroxisomal membrane protein PEX14-like [K13343]
* 114416450: peroxisomal membrane protein PEX14-like isoform X1 [K13343]
* 114400527: peroxisome biogenesis protein 12-like [K13345]
* 114376925: uncharacterized protein LOC114376925 [K13348]
* 114383860: PXMP2/4 family protein 4-like [K13348]
* 114380984: peroxisomal nicotinamide adenine dinucleotide carrier-like [K13354]
* 114386389: peroxisomal adenine nucleotide carrier 1 [K13354]
* 114397558: peroxisomal nicotinamide adenine dinucleotide carrier isoform X1 [K13354]
* 114403183: peroxisomal nicotinamide adenine dinucleotide carrier-like [K13354]
* 114403223: peroxisomal adenine nucleotide carrier 1-like [K13354]
* 114411135: peroxisomal adenine nucleotide carrier 1-like [K13354]
* 114425358: peroxisomal nicotinamide adenine dinucleotide carrier-like [K13354]
* 114367897: fatty acyl-CoA reductase 2-like [K13356; EC 1.2.1.84]
* 114374515: alcohol-forming fatty acyl-CoA reductase-like [K13356; EC 1.2.1.84]
* 114374530: alcohol-forming fatty acyl-CoA reductase-like [K13356; EC 1.2.1.84]
* 114374790: fatty acyl-CoA reductase 3-like [K13356; EC 1.2.1.84]
* 114374791: fatty acyl-CoA reductase 3-like isoform X1 [K13356; EC 1.2.1.84]
* 114375426: alcohol-forming fatty acyl-CoA reductase-like isoform X1 [K13356; EC 1.2.1.84]
* 114375451: fatty acyl-CoA reductase 3-like [K13356; EC 1.2.1.84]
* 114378457: alcohol-forming fatty acyl-CoA reductase-like [K13356; EC 1.2.1.84]
* 114378582: fatty acyl-CoA reductase 3-like [K13356; EC 1.2.1.84]
* 114391828: fatty acyl-CoA reductase 2-like [K13356; EC 1.2.1.84]
* 114382056: ABC transporter D family member 1-like [K25819; EC 7.6.2.4]
* 114395539: ABC transporter D family member 1-like [K25819; EC 7.6.2.4]
* 114413114: ABC transporter D family member 1-like isoform X1 [K25819; EC 7.6.2.4]
* 114421875: ABC transporter D family member 1-like isoform X1 [K25819; EC 7.6.2.4]
